N(7)-methylguanine-tRNA biosynthesis in Alteribacter keqinensis

Class: tRNA modification. Proteins placed by automatic annotation (unreviewed entries).

Member: tRNA (guanine(46)-N(7))-methyltransferase (EC 2.1.1.33). Genes: trmB (EBO34_10865, A0A3M7U139)
  guanosine(46) in tRNA + S-adenosyl-L-methionine = N(7)-methylguanosine(46) in tRNA + S-adenosyl-L-homocysteine [RHEA:42708]
